Organism: Durio zibethinus. Proteins placed by automatic annotation (unreviewed entries).

Member: aldose 1-epimerase (EC 5.1.3.3). Genes: LOC111291177 (A0A6P5YES2), LOC111292111 (A0A6P5YI96), LOC111292371 (A0A6P5YIZ9), LOC111303445 (A0A6P5ZSR6)
  alpha-D-glucose = beta-D-glucose [RHEA:10264]
Member: hexokinase (EC 2.7.1.1). Genes: LOC111284200 (A0A6P5XJT7), LOC111288087 (A0A6P5Y2B0), LOC111303165 (A0A6P5ZQZ3)
  a D-hexose + ATP = a D-hexose 6-phosphate + ADP + H(+) [RHEA:22740]
  D-fructose + ATP = D-fructose 6-phosphate + ADP + H(+) [RHEA:16125]
Other members. Genes: LOC111274573 (A0A6P5WG51), LOC111278957 (A0A6P5WZA3), LOC111281155 (A0A6P5XAA0), LOC111290828 (A0A6P5YBZ7), LOC111303503 (A0A6P5ZSN7), LOC111303941 (A0A6P5ZTX8), LOC111306499 (A0A6P6A615), LOC111316162 (A0A6P6B9P9)

Pathway: hexose metabolism (carbohydrate metabolism) in Durio zibethinus.
